Organism: Sorghum bicolor
Source: SorghumBicolorCyc table of 20230103 (computationally predicted pathway/genome database)

Reactions in order:
1. (+)-7-epi-jasmonoyl-L-isoleucine + NADPH + dioxygen + H+ => (+)-7-epi-12-hydroxyjasmonoyl-L-isoleucine + NADP+ + H2O (EC 1.14.13)
   enzyme: jasmonoyl-L-amino acid 12-hydroxylase, encoded by Sobic.001G451600, Sobic.001G451700, Sobic.001G450100, Sobic.008G015000, Sobic.005G109000, Sobic.009G141100, Sobic.009G121600, Sobic.003G427500, Sobic.010G055300
2. (+)-7-epi-12-hydroxyjasmonoyl-L-isoleucine + a reduced [NADPH-hemoprotein reductase] + dioxygen => (+)-7-epi-12-oxojasmonoyl-L-isoleucine + an oxidized [NADPH-hemoprotein reductase] + 2 H2O
   no enzyme is linked to this step in the database
3. (+)-7-epi-12-oxojasmonoyl-L-isoleucine + a reduced [NADPH-hemoprotein reductase] + dioxygen => (+)-7-epi-12-hydroxy-12-oxojasmonoyl-L-isoleucine + H2O + an oxidized [NADPH-hemoprotein reductase] + H+
   no enzyme is linked to this step in the database
4. (+)-7-epi-12-hydroxyjasmonoyl-L-isoleucine + H2O => cis-tuberonic acid + L-isoleucine (EC 3.5.1.127)
   enzyme: jasmonoyl-L-isoleucine hydrolase, encoded by Sobic.010G241200, Sobic.003G273000, Sobic.003G190500, Sobic.006G150600, Sobic.002G093300
   follows step 1
5. UDP-α-D-glucose + cis-tuberonic acid => cis-tuberonic acid glucoside + UDP + H+ (EC 2.4.1.-)
   no enzyme is linked to this step in the database
6. tuberonic acid + 3'-phosphoadenylyl-sulfate => adenosine 3',5'-bisphosphate + a 12-hydroxyjasmonate sulfate + H+ (EC 2.8.2)
   enzyme: 12-hydroxyjasmonate sulfotransferase, encoded by Sobic.003G437300, Sobic.004G280000, Sobic.006G154200
   follows step 4

Genes (17): Sobic.001G451600, Sobic.001G451700, Sobic.001G450100, Sobic.008G015000, Sobic.005G109000, Sobic.009G141100, Sobic.009G121600, Sobic.003G427500, Sobic.010G055300, Sobic.010G241200, Sobic.003G273000, Sobic.003G190500, Sobic.006G150600, Sobic.002G093300, Sobic.003G437300, Sobic.004G280000, Sobic.006G154200

Pathway name: jasmonoyl-L-isoleucine inactivation

Identifier: PWY-7859
Pathway class: Metabolite Inactivation
Linked pathways: (+)-7-epi-jasmonoyl-L-isoleucine -> jasmonoyl-amino acid conjugates biosynthesis I
Expected taxonomic range: Viridiplantae
Expected taxonomic range: Viridiplantae
References: PMID 27459369, 17995915, 21576464, 25210037, 24467969, 12637544

Summary (from the reference record of this pathway):
Jasmonates, including the conjugate jasmonoyl-L-isoleucine (JA-ILe), are an important class of compounds, related to jasmonic acid, found in many, if not all, plant species. These compounds may participate in a number of biological processes including resistance to herbivores and some pathogens, senescence, reproductive development, and protection against ozone [PMID 16807821, 17513307, 19025383]. The hormonal action of jasmonate is controlled by the precise balance between its biosynthesis and inactivation. One of the main inactivation pathways is the oxidation of jasmonoyl-L-isoleucine at the C-12 position. Three successive oxidation steps, catalyzed by cytochromes P450 CYP94B3 and CYP94C1, can convert the compound to (+)-7-epi-12-hydroxyjasmonoyl-L-isoleucine (12-OHJA), (+)-7-epi-12-oxojasmonoyl-L-isoleucine and (+)-7-epi-12-hydroxy-12-oxojasmonoyl-L-isoleucine [PMID 22215670, 26164240]. The biological role of 12-OHJA is ambiguous. It has been shown to induce tuber formation in potatoes. It appears not to effect root growth and germination in tomato [PMID 17995915], although it does prompt distinct sets of transcriptional changes in that plant [PMID 17995915]. 12OH-JA-Ile is less effective than JA-Ile in promoting COI1-JAZ interaction, although it still maintains some activity as a receptor ligand [PMID 21576464]. 12COOH-JA-Ile, on the other hand, is completely inactive in promoting COI1-JAZ interaction [PMID 25210037]. A branching point exists at the level of (+)-7-epi-12-hydroxyjasmonoyl-L-isoleucine due to the action of hydrolases encoded by the ILL4 and ILL6 genes, which liberate the isoleucyl group, generating cis-tuberonic acid, which so far appears to be inactive. cis-tuberonic acid is known to be sulfated into a 12-hydroxyjasmonate sulfate (12-OHJA) [PMID 17995915] and glucosylated into cis-tuberonic acid glucoside [PMID 24467969]. No biological activity has been attributed to the sulfated 12-OHJA derivative. Unlike methyl JA, a 12-hydroxyjasmonate sulfate does not inhibit germination or root elongation in tomato seedlings [PMID 17995915]. Its fate is also not clear, but it is not likely to be a hydrolyzable storage form of hydroxyjasmonate because the Arabidopsis genome is not predicted to encode sulfatases [PMID 12637544].
